Malonyl-CoA biosynthesis in Corvus brachyrhynchos

Class: Lipid metabolism. Proteins placed by automatic annotation (unreviewed entries).

Other members. Genes: N302_01390 (A0A091ESA0)
